Pathway: Glutathione metabolism - Corynebacterium accolens
KEGG pathway cacc00480
Organism: Corynebacterium accolens (Prokaryotes > Bacteria > Actinomycetota > Corynebacterium)
Derived from the reference map by orthology, which does not show that the pathway is active here.
Class: Metabolism > Metabolism of other amino acids

[Reactions]
L-Glutamate => gamma-L-Glutamyl-L-cysteine. ATP + L-Glutamate + L-Cysteine <=> ADP + Orthophosphate + gamma-L-Glutamyl-L-cysteine (R00894, EC 6.3.2.2). Catalysed by glutamate---cysteine ligase / carboxylate-amine ligase: ybdK (CACC_10430).
5-Oxoproline => L-Glutamate. ATP + 5-Oxoproline + 2 H2O <=> ADP + Orthophosphate + L-Glutamate (R00251, EC 3.5.2.9). Catalysed by 5-oxoprolinase (ATP-hydrolysing) subunit A: CACC_03280.
Cys-Gly => Glycine + L-Cysteine. Cys-Gly + H2O <=> L-Cysteine + Glycine (R00899, EC 3.4.11.1, 3.4.11.2). Catalysed by leucyl aminopeptidase: pepA (CACC_08385); aminopeptidase N: pepN2 (CACC_09370), pepN3 (CACC_11690).
R-S-Cysteinylglycine => S-Substituted L-cysteine + Glycine. R-S-Cysteinylglycine + H2O <=> S-Substituted L-cysteine + Glycine (R04951, EC 3.4.11.1, 3.4.11.2). Catalysed by leucyl aminopeptidase: pepA; aminopeptidase N: pepN2, pepN3.
NADP+ => NADPH. Isocitrate + NADP+ <=> 2-Oxoglutarate + CO2 + NADPH + H+ (R00267, EC 1.1.1.42). Catalysed by isocitrate dehydrogenase: icd (CACC_02920).
NADP+ => NADPH. 6-Phospho-D-gluconate + NADP+ <=> D-Ribulose 5-phosphate + CO2 + NADPH + H+ (R01528, EC 1.1.1.44). Catalysed by 6-phosphogluconate dehydrogenase: gndA (CACC_06270).
NADP+ => NADPH. beta-D-Glucose 6-phosphate + NADP+ <=> D-Glucono-1,5-lactone 6-phosphate + NADPH + H+ (R02736, EC 1.1.1.363, 1.1.1.49). Catalysed by glucose-6-phosphate 1-dehydrogenase: zwf (CACC_06665).
